adenine and adenosine salvage II in Paragemmobacter aquarius
Subsystem of Gemmobacter-aquarius (paromita98/RECONSTRUCTION-OF-GENOME-SCALE-METABOLIC-MODEL), a genome-scale metabolic model of Paragemmobacter aquarius. It holds 6 reactions and 3 genes.

reaction | equation | compartment | EC | gene rule | PMID
rxn00927_c0: Adenosine ribohydrolase | H2O + Adenosine → Adenine + D-Ribose | cytosol | 3.2.2.1 | NZ_CP028918_1_1884023_1884955 | -
rxn00139_c0: AMP:diphosphate phospho-D-ribosyltransferase | Adenine + PRPP → PPi + H+ + AMP | cytosol | 2.4.2.7 | NZ_CP028918_1_2395197_2395736 | -
rxn15162_c0: Adenosine ribohydrolase | H2O + Adenosine ⇌ Adenine + beta-D-Ribofuranose | cytosol | 3.2.2.1 | NZ_CP028918_1_1884023_1884955 | -
rxn00915_c0: GMP:diphosphate 5-phospho-alpha-D-ribosyltransferase | PRPP + Guanine → PPi + H+ + GMP | cytosol | 2.4.2.22 | NZ_CP028918_1_1544379_1543876 or NZ_CP028918_1_2395197_2395736 | -
rxn03039_c0: 1-(5'-Phosphoribosyl)-5-amino-4-imidazolecarboxamide:pyrophosphate phosphoribosyltransferase | PRPP + 5-Amino-4-imidazolecarboxyamide → PPi + H+ + AICAR | cytosol | 2.4.2.7 | NZ_CP028918_1_2395197_2395736 | -
rxn12778_c0: adenine phosphoribosyltransferase | PPi + H+ + AICAR ⇌ PRPP + C04051 | cytosol | 2.4.2.7 | NZ_CP028918_1_2395197_2395736 | -

Genes: NZ_CP028918_1_2395197_2395736, NZ_CP028918_1_1544379_1543876, NZ_CP028918_1_1884023_1884955